Organism: Macaca mulatta

Receptors in cell-cell communication lists:
1. CD36: listed by ConnectomeDB2025; inferred from the human pair; PMID 10487979, 10772961, 1379600, 21536744, 33997182
2. CD47: listed by ConnectomeDB2025; inferred from the human pair; PMID 10397731, 11980922, 19004835, 8550562, 9169439
3. ITGA1: listed by ConnectomeDB2025; inferred from the human pair; PMID 40083708
4. ITGA2B: listed by ConnectomeDB2025; inferred from the human pair; PMID 9169439
5. ITGA3: listed by ConnectomeDB2025; inferred from the human pair; PMID 10196234
6. ITGA4: listed by ConnectomeDB2025; inferred from the human pair; PMID 14699013
7. ITGA6: listed by ConnectomeDB2025; inferred from the human pair; PMID 12909644, 40083708
8. ITGAV: listed by ConnectomeDB2025; inferred from the human pair; PMID 2478219, 39304722
9. ITGB1: listed by ConnectomeDB2025; inferred from the human pair; PMID 10196234, 12909644, 14699013
10. ITGB3: listed by ConnectomeDB2025; inferred from the human pair; PMID 9169439
11. LRP1: listed by ConnectomeDB2025; inferred from the human pair; PMID 14991768, 7775583, 9045712
12. PTPRJ: listed by ConnectomeDB2025; inferred from the human pair; PMID 22308318
13. SCARB2: listed by ConnectomeDB2025; inferred from the human pair; PMID 9478926
14. SDC1: listed by ConnectomeDB2025; inferred from the human pair; PMID 11257118
15. SDC4: listed by ConnectomeDB2025; inferred from the human pair; PMID 17879962
16. TGFBR1: listed by ConnectomeDB2025; inferred from the human pair; PMID 39304722
17. VLDLR: listed by ConnectomeDB2025; inferred from the human pair; PMID 18946489

Ligand: THBS1